A KEGG organism pathway
Organism: Nitrobacter winogradskyi (Prokaryotes > Bacteria > Alphaproteobacteria > Nitrobacter)
Projected from a reference pathway through KEGG orthologs, so not all of it need apply to this organism.
Only part of this genome's gene assignments is listed here.

## Reactions
* L-Tyrosine => L-Tyrosyl-tRNA(Tyr). ATP + L-Tyrosine + tRNA(Tyr) <=> AMP + Diphosphate + L-Tyrosyl-tRNA(Tyr) (R02918, EC 6.1.1.1). Catalysed by tyrosyl-tRNA synthetase: Nwi_1668.
* L-Alanine => L-Alanyl-tRNA. ATP + L-Alanine + tRNA(Ala) <=> AMP + Diphosphate + L-Alanyl-tRNA (R03038, EC 6.1.1.7). Catalysed by alanyl-tRNA synthetase: Nwi_1287.
* L-Arginine => L-Arginyl-tRNA(Arg). ATP + L-Arginine + tRNA(Arg) <=> AMP + Diphosphate + L-Arginyl-tRNA(Arg) (R03646, EC 6.1.1.19). Catalysed by arginyl-tRNA synthetase: Nwi_1807.
* L-Asparaginyl-tRNA(Asn) => L-Aspartyl-tRNA(Asn). L-Asparaginyl-tRNA(Asn) + L-Glutamate + Orthophosphate + ADP <=> L-Aspartyl-tRNA(Asn) + L-Glutamine + ATP + H2O (R04212, EC 6.3.5.6). Catalysed by aspartyl-tRNA(Asn)/glutamyl-tRNA(Gln) amidotransferase subunit A: Nwi_2001, Nwi_2277; aspartyl-tRNA(Asn)/glutamyl-tRNA(Gln) amidotransferase subunit B: Nwi_1997; aspartyl-tRNA(Asn)/glutamyl-tRNA(Gln) amidotransferase subunit C: Nwi_2003.
* L-Cysteine => L-Cysteinyl-tRNA(Cys). ATP + L-Cysteine + tRNA(Cys) <=> AMP + Diphosphate + L-Cysteinyl-tRNA(Cys) (R03650, EC 6.1.1.16). Catalysed by cysteinyl-tRNA synthetase: Nwi_1228.
* L-Glutamine => Glutaminyl-tRNA. ATP + L-Glutamine + tRNA(Gln) <=> AMP + Diphosphate + Glutaminyl-tRNA (R03652, EC 6.1.1.18). Catalysed by glutaminyl-tRNA synthetase: Nwi_1843.
* Glutaminyl-tRNA => L-Glutamyl-tRNA(Gln). Glutaminyl-tRNA + L-Glutamate + Orthophosphate + ADP <=> L-Glutamyl-tRNA(Gln) + L-Glutamine + ATP + H2O (R03905, EC 6.3.5.7). Catalysed by aspartyl-tRNA(Asn)/glutamyl-tRNA(Gln) amidotransferase subunit A: Nwi_2001, Nwi_2277; aspartyl-tRNA(Asn)/glutamyl-tRNA(Gln) amidotransferase subunit B: Nwi_1997; aspartyl-tRNA(Asn)/glutamyl-tRNA(Gln) amidotransferase subunit C: Nwi_2003.
* Glycine => Glycyl-tRNA(Gly). ATP + Glycine + tRNA(Gly) <=> AMP + Diphosphate + Glycyl-tRNA(Gly) (R03654, EC 6.1.1.14). Catalysed by glycyl-tRNA synthetase alpha chain: Nwi_2587; glycyl-tRNA synthetase beta chain: Nwi_2586.
* L-Histidine => L-Histidyl-tRNA(His). ATP + L-Histidine + tRNA(His) <=> AMP + Diphosphate + L-Histidyl-tRNA(His) (R03655, EC 6.1.1.21). Catalysed by histidyl-tRNA synthetase: Nwi_2533.
* L-Isoleucine => L-Isoleucyl-tRNA(Ile). ATP + L-Isoleucine + tRNA(Ile) <=> AMP + Diphosphate + L-Isoleucyl-tRNA(Ile) (R03656, EC 6.1.1.5). Catalysed by isoleucyl-tRNA synthetase: Nwi_2542.
* L-Leucine => L-Leucyl-tRNA. ATP + L-Leucine + tRNA(Leu) <=> AMP + Diphosphate + L-Leucyl-tRNA (R03657, EC 6.1.1.4). Catalysed by leucyl-tRNA synthetase: Nwi_0091.
* L-Lysine => L-Lysyl-tRNA. ATP + L-Lysine + tRNA(Lys) <=> AMP + Diphosphate + L-Lysyl-tRNA (R03658, EC 6.1.1.6). Catalysed by lysyl-tRNA synthetase, class I: Nwi_0151.
* L-Methionine => L-Methionyl-tRNA. ATP + L-Methionine + tRNA(Met) <=> AMP + Diphosphate + L-Methionyl-tRNA (R03659, EC 6.1.1.10). Catalysed by methionyl-tRNA synthetase: Nwi_1462.
* L-Methionyl-tRNA + 10-Formyltetrahydrofolate <=> Tetrahydrofolate + N-Formylmethionyl-tRNA (R03940, EC 2.1.2.9). Catalysed by methionyl-tRNA formyltransferase: Nwi_3065.
* L-Phenylalanine => L-Phenylalanyl-tRNA(Phe). ATP + L-Phenylalanine + tRNA(Phe) <=> AMP + Diphosphate + L-Phenylalanyl-tRNA(Phe) (R03660, EC 6.1.1.20). Catalysed by phenylalanyl-tRNA synthetase alpha chain: Nwi_0066; phenylalanyl-tRNA synthetase beta chain: Nwi_0065.
* L-Proline => L-Prolyl-tRNA(Pro). ATP + L-Proline + tRNA(Pro) <=> AMP + Diphosphate + L-Prolyl-tRNA(Pro) (R03661, EC 6.1.1.15). Catalysed by prolyl-tRNA synthetase: Nwi_1865.
* L-Serine => L-Seryl-tRNA(Ser). ATP + L-Serine + tRNA(Ser) <=> AMP + Diphosphate + L-Seryl-tRNA(Ser) (R03662, EC 6.1.1.11). Catalysed by seryl-tRNA synthetase: Nwi_1776.
* L-Threonine => L-Threonyl-tRNA(Thr). ATP + L-Threonine + tRNA(Thr) <=> AMP + Diphosphate + L-Threonyl-tRNA(Thr) (R03663, EC 6.1.1.3). Catalysed by threonyl-tRNA synthetase: Nwi_2035.
* L-Tryptophan => L-Tryptophanyl-tRNA(Trp). ATP + L-Tryptophan + tRNA(Trp) <=> AMP + Diphosphate + L-Tryptophanyl-tRNA(Trp) (R03664, EC 6.1.1.2). Catalysed by tryptophanyl-tRNA synthetase: Nwi_0216.
* L-Valine => L-Valyl-tRNA(Val). ATP + L-Valine + tRNA(Val) <=> AMP + Diphosphate + L-Valyl-tRNA(Val) (R03665, EC 6.1.1.9). Catalysed by valyl-tRNA synthetase: Nwi_1436.
* L-Aspartate => L-Aspartyl-tRNA(Asp). tRNA(Asp) + L-Aspartate + ATP <=> L-Aspartyl-tRNA(Asp) + Diphosphate + AMP (R05577, EC 6.1.1.12). Catalysed by aspartyl-tRNA synthetase: Nwi_1588.
* L-Glutamate => L-Glutamyl-tRNA(Glu). tRNA(Glu) + L-Glutamate + ATP <=> L-Glutamyl-tRNA(Glu) + Diphosphate + AMP (R05578, EC 6.1.1.17). Catalysed by glutamyl-tRNA synthetase: Nwi_1844.
* L-Serine => L-Seryl-tRNA(Sec). ATP + L-Serine + tRNA(Sec) <=> AMP + Diphosphate + L-Seryl-tRNA(Sec) (R08218, EC 6.1.1.11). Catalysed by seryl-tRNA synthetase: Nwi_1776.

## Other genes on the map
* Nwi_R0034: tRNA Asn [K14220]
* Nwi_R0036: tRNA Asp [K14221]
* Nwi_R0027: tRNA Cys [K14222]
* Nwi_R0022: tRNA His [K14226]
* Nwi_R0014: tRNA Ile [K14227]
* Nwi_R0006: tRNA Phe [K14231]
* Nwi_R0010: tRNA-Thr [K14234]
* Nwi_R0042: tRNA-Thr [K14234]
* Nwi_R0024: tRNA Trp [K14235]
* Nwi_R0041: tRNA Tyr [K14236]
* Nwi_R0052: tRNA-Val [K14237]

The pathway described above: Aminoacyl-tRNA biosynthesis - Nitrobacter winogradskyi
KEGG pathway nwi00970
Class: Genetic Information Processing > Translation
